Creatine biosynthesis in Circaetus pectoralis

Class: Amine and polyamine biosynthesis. Proteins placed by automatic annotation (unreviewed entries).

Sub-pathway: creatine from L-arginine and glycine
Step 1 of 2: glycine amidinotransferase (EC 2.1.4.1). Genes: Gatm (CIRPEC_R09154, A0A7L3ZIX2)
  L-arginine + glycine = guanidinoacetate + L-ornithine [RHEA:13201]
